A KEGG organism pathway
Organism: Solanum stenotomum (Eukaryotes > Plants > Eudicots > Nightshade family)
The steps and any description are KEGG's general ones. This genome's genes are matched to them by orthology.

## Genes
- 125843691: ATPase GET3B-like [K01551; EC 7.3.2.7, 7.3.-.-]
- 125844683: ATPase GET3A [K01551; EC 7.3.2.7, 7.3.-.-]
- 125856504: ATPase GET3B-like [K01551; EC 7.3.2.7, 7.3.-.-]
- 125864455: ATPase GET3A-like [K01551; EC 7.3.2.7, 7.3.-.-]
- 125868142: ATPase GET3A-like [K01551; EC 7.3.2.7, 7.3.-.-]
- 125846138: protein translocase subunit SECA2, chloroplastic isoform X1 [K03070; EC 7.4.2.8]
- 125865789: protein translocase subunit SECA1, chloroplastic [K03070; EC 7.4.2.8]
- 125854483: thylakoidal processing peptidase 1, chloroplastic-like [K03100; EC 3.4.21.89]
- 125861287: chloroplast processing peptidase-like [K03100; EC 3.4.21.89]
- 125863232: chloroplast processing peptidase [K03100; EC 3.4.21.89]
- 125874881: signal recognition particle subunit SRP14 [K03104]
- 125841530: signal recognition particle subunit SRP19 [K03105]
- 125860036: signal recognition particle 54 kDa protein 1 [K03106; EC 3.6.5.4]
- 125862757: signal recognition particle 54 kDa protein 2 [K03106; EC 3.6.5.4]
- 125870847: signal recognition particle 54 kDa protein, chloroplastic [K03106; EC 3.6.5.4]
- 125871745: signal recognition particle subunit SRP9 [K03109]
- 125863087: fused signal recognition particle receptor [K03110]
- 125853659: sec-independent protein translocase protein TatA [K03116]
- 125849753: sec-independent protein translocase protein TatC [K03118]
- 125857592: protein transport protein Sec61 subunit gamma-1 [K07342]
- 125874992: protein transport protein Sec61 subunit gamma-1-like [K07342]
- 125860034: protein transport protein Sec61 subunit beta-like [K09481]
- 125867656: protein transport protein Sec61 subunit beta-like [K09481]
- 125867657: protein transport protein Sec61 subunit beta-like [K09481]
- 125873182: protein transport protein Sec61 subunit beta-like [K09481]
- 125848033: luminal-binding protein 5-like [K09490; EC 5.6.1.10]
- 125860984: luminal-binding protein 5 [K09490; EC 5.6.1.10]
- 125878273: luminal-binding protein [K09490; EC 5.6.1.10]
- 125843783: dnaJ protein ERDJ2A-like isoform X1 [K09540]
- 125870615: dnaJ protein ERDJ2 [K09540]
- 125871637: mitochondrial inner membrane protease subunit 2 [K09648; EC 3.4.21.-]
- 125849380: uncharacterized protein LOC125849380 [K10956]
- 125864717: uncharacterized protein LOC125864717 [K10956]
- 125876006: preprotein translocase subunit SCY1, chloroplastic [K10956]
- 125844067: translocation protein SEC62-like isoform X1 [K12275]
- 125868418: uncharacterized protein LOC125868418 isoform X1 [K12275]
- 125858132: signal peptidase complex subunit 1 [K12946; EC 3.4.-.-]
- 125856484: signal peptidase complex subunit 2 [K12947; EC 3.4.-.-]
- 125849339: signal peptidase complex subunit 3 [K12948; EC 3.4.-.-]
- 125852065: uncharacterized protein LOC125852065 [K13280; EC 3.4.21.89]
- 125850256: signal recognition particle receptor subunit alpha [K13431]
- 125843614: uncharacterized protein LOC125843614 isoform X1 [K16365]
- 125849083: protein GET1 [K22384]
- 125849343: protein GET1-like [K22384]
- 125862631: protein GET4-like [K23387]
- 125878202: protein GET4-like [K23387]
- 125877730: SRP-independent targeting protein 2 [K27164]

Name of this pathway: Protein export - Solanum stenotomum
KEGG pathway sstn03060
Class: Genetic Information Processing > Folding, sorting and degradation
